UMP biosynthesis via de novo pathway in Leifsonia shinshuensis

Class: Pyrimidine metabolism. Proteins placed by automatic annotation (unreviewed entries).

Sub-pathway: (S)-dihydroorotate from bicarbonate
Step 1 of 3: carbamoyl-phosphate synthase (glutamine-hydrolyzing) (EC 6.3.5.5); glutaminase (EC 3.5.1.2). Genes: carA (HNR13_002183, A0A853CSE4)
  hydrogencarbonate + L-glutamine + 2 ATP + H2O = carbamoyl phosphate + L-glutamate + 2 ADP + phosphate + 2 H(+) [RHEA:18633]
  L-glutamine + H2O = L-glutamate + NH4(+) [RHEA:15889]
Step 1 of 3: carbamoyl-phosphate synthase (glutamine-hydrolyzing) (EC 6.3.5.5); carbamoyl-phosphate synthase (ammonia) (EC 6.3.4.16). Genes: carB (HNR13_002184, A0A853CT80)
  hydrogencarbonate + L-glutamine + 2 ATP + H2O = carbamoyl phosphate + L-glutamate + 2 ADP + phosphate + 2 H(+) [RHEA:18633]
  hydrogencarbonate + NH4(+) + 2 ATP = carbamoyl phosphate + 2 ADP + phosphate + 2 H(+) [RHEA:18029]
Step 2 of 3: aspartate carbamoyltransferase (EC 2.1.3.2). Genes: pyrB (HNR13_002180, A0A853CVE2)
  carbamoyl phosphate + L-aspartate = N-carbamoyl-L-aspartate + phosphate + H(+) [RHEA:20013]
Step 3 of 3: dihydroorotase (EC 3.5.2.3). Genes: pyrC (HNR13_002181, A0A853CXJ3)
  (S)-dihydroorotate + H2O = N-carbamoyl-L-aspartate + H(+) [RHEA:24296]

Sub-pathway: orotate from (S)-dihydroorotate (quinone route)
Step 1 of 1: dihydroorotate dehydrogenase (quinone) (EC 1.3.5.2). Genes: pyrD (HNR13_002021, A0A853CX42)
  (S)-dihydroorotate + a quinone = orotate + a quinol [RHEA:30187]

Sub-pathway: UMP from orotate
Step 1 of 2: orotate phosphoribosyltransferase (EC 2.4.2.10). Genes: pyrE (HNR13_000691, A0A853CT66)
  orotidine 5'-phosphate + diphosphate = orotate + 5-phospho-alpha-D-ribose 1-diphosphate [RHEA:10380]
Step 2 of 2: orotidine-5'-phosphate decarboxylase (EC 4.1.1.23). Genes: HNR13_002185 (A0A853CTZ9)
  orotidine 5'-phosphate + H(+) = UMP + CO2 [RHEA:11596]
